Reactions with no subsystem in Eremothecium sinecaudum (part 3 of 15)
Subsystem of ecModel_batch (Yeast-Species-GEMs, ec_Eremothecium_sinecaudum_GEM), a genome-scale metabolic model of Eremothecium sinecaudum. It holds 2982 reactions and 502 genes.

409. GPI mannosyltransferase 4 (EC 2.4.1.-) (GPI mannosyltransferase IV) (GPI-MT-IV) (No1) (r_4322No1)
   dolichyl D-mannosyl phosphate [endoplasmic reticulum] + G00149 [endoplasmic reticulum] + 5.848e-07 prot_A0A109V0C5 [cytoplasm] → dolichyl phosphate [endoplasmic reticulum] + H+ [endoplasmic reticulum] + G00140 [endoplasmic reticulum]
   Genes: SMP3 [A0A109V0C5_9SACH]

410. Dolichyl-diphosphooligosaccharide--protein glycosyltransferase subunit STT3 (Oligosaccharyl transferase subunit STT3) (EC 2.4.99.18) (r_4240)
   Protein asparagine + G00008 → H+ + Dolichyl diphosphate + G00009  (endoplasmic reticulum)
   Genes: STT3 [A0A0X8HU34_9SACH]

411. Dolichyl-diphosphooligosaccharide--protein glycosyltransferase subunit STT3 (Oligosaccharyl transferase subunit STT3) (EC 2.4.99.18) (reversible) (r_4240_REV)
   H+ + Dolichyl diphosphate + G00009 → Protein asparagine + G00008  (endoplasmic reticulum)
   Genes: STT3 [A0A0X8HU34_9SACH]

412. Mannosyl-oligosaccharide glucosidase (EC 3.2.1.106) (Processing A-glucosidase I) (Glucosidase I) (r_4241)
   H2O + G00009 → G00171 + D-glucose  (endoplasmic reticulum)
   Genes: CWH41 [A0A0X8HU48_9SACH]

413. Glucosidase 2 subunit alpha (EC 3.2.1.84) (Alpha-glucosidase II subunit alpha) (Glucosidase II subunit alpha) (Reversal of TOR2 lethality protein 2) (r_4165)
   H2O + G00171 → D-glucose + G00010  (endoplasmic reticulum)
   Genes: ROT2 [A0A109UYD8_9SACH]

414. Glucosidase 2 subunit alpha (EC 3.2.1.84) (Alpha-glucosidase II subunit alpha) (Glucosidase II subunit alpha) (Reversal of TOR2 lethality protein 2) (reversible) (r_4165_REV)
   D-glucose + G00010 → H2O + G00171  (endoplasmic reticulum)
   Genes: ROT2 [A0A109UYD8_9SACH]

415. Mannosyl-oligosaccharide glucosidase (EC 3.2.1.106) (Processing A-glucosidase I) (Glucosidase I) (reversible) (r_4241_REV)
   G00171 + D-glucose → H2O + G00009  (endoplasmic reticulum)
   Genes: CWH41 [A0A0X8HU48_9SACH]

416. Glucosidase 2 subunit alpha (EC 3.2.1.84) (Alpha-glucosidase II subunit alpha) (Glucosidase II subunit alpha) (Reversal of TOR2 lethality protein 2) (reversible) (r_4166_REV)
   D-glucose + G00011 → H2O + G00010  (endoplasmic reticulum)
   Genes: ROT2 [A0A109UYD8_9SACH]

417. Glucosidase 2 subunit alpha (EC 3.2.1.84) (Alpha-glucosidase II subunit alpha) (Glucosidase II subunit alpha) (Reversal of TOR2 lethality protein 2) (r_4166)
   H2O + G00010 → D-glucose + G00011  (endoplasmic reticulum)
   Genes: ROT2 [A0A109UYD8_9SACH]

418. Endoplasmic reticulum mannosyl-oligosaccharide 1,2-alpha-mannosidase (EC 3.2.1.113) (ER alpha-1,2-mannosidase) (Man(9)-alpha-mannosidase) (arm) (arm_r_4271)
   4 H2O + G00011 → pmet_r_4271  (endoplasmic reticulum)
   Genes: MNS1 [A0A0X8HV58_9SACH] or MNL2 [A0A0X8HRQ6_9SACH]

419. Endoplasmic reticulum mannosyl-oligosaccharide 1,2-alpha-mannosidase (EC 3.2.1.113) (ER alpha-1,2-mannosidase) (Man(9)-alpha-mannosidase) (No1) (r_4271No1)
   pmet_r_4271 [endoplasmic reticulum] + 1.0288e-10 prot_A0A0X8HV58 [cytoplasm] → G00012 [endoplasmic reticulum] + 4 D-mannose [endoplasmic reticulum]
   Genes: MNS1 [A0A0X8HV58_9SACH]

420. Endoplasmic reticulum mannosyl-oligosaccharide 1,2-alpha-mannosidase (EC 3.2.1.113) (ER alpha-1,2-mannosidase) (Man(9)-alpha-mannosidase) (reversible) (arm) (arm_r_4271_REV)
   G00012 + 4 D-mannose → pmet_r_4271_REV  (endoplasmic reticulum)
   Genes: MNS1 [A0A0X8HV58_9SACH] or MNL2 [A0A0X8HRQ6_9SACH]

421. Endoplasmic reticulum mannosyl-oligosaccharide 1,2-alpha-mannosidase (EC 3.2.1.113) (ER alpha-1,2-mannosidase) (Man(9)-alpha-mannosidase) (reversible) (No1) (r_4271_REVNo1)
   1.0288e-10 prot_A0A0X8HV58 [cytoplasm] + pmet_r_4271_REV [endoplasmic reticulum] → 4 H2O [endoplasmic reticulum] + G00011 [endoplasmic reticulum]
   Genes: MNS1 [A0A0X8HV58_9SACH]

422. alpha 1,2-mannosyloligosaccharide alpha-D-mannohydrolase (arm) (arm_r_4272)
   H2O + G00011 → pmet_r_4272  (endoplasmic reticulum)
   Genes: MNS1 [A0A0X8HV58_9SACH] or MNL2 [A0A0X8HRQ6_9SACH]

423. alpha 1,2-mannosyloligosaccharide alpha-D-mannohydrolase (No1) (r_4272No1)
   1.0288e-10 prot_A0A0X8HV58 [cytoplasm] + pmet_r_4272 [endoplasmic reticulum] → G10694 [endoplasmic reticulum] + D-mannose [endoplasmic reticulum]
   Genes: MNS1 [A0A0X8HV58_9SACH]

424. Initiation-specific alpha-1,6-mannosyltransferase (EC 2.4.1.232) (Outer chain elongation protein 1) (r_4242)
   GDP-alpha-D-mannose + G10694 → H+ + GDP + G01813  (endoplasmic reticulum)
   Genes: OCH1 [A0A0X8HWG7_9SACH]

425. Initiation-specific alpha-1,6-mannosyltransferase (EC 2.4.1.232) (Outer chain elongation protein 1) (reversible) (r_4242_REV)
   H+ + GDP + G01813 → GDP-alpha-D-mannose + G10694  (endoplasmic reticulum)
   Genes: OCH1 [A0A0X8HWG7_9SACH]

426. Alpha-1,3/1,6-mannosyltransferase ALG2 (EC 2.4.1.132) (EC 2.4.1.257) (Asparagine-linked glycosylation protein 2) (GDP-Man:Man(1)GlcNAc(2)-PP-Dol alpha-1,3-mannosyltransferase) (GDP-Man:Man(1)GlcNAc(2)-PP-dolichol mannosyltransferase) (GDP-Man:Man(2)GlcNAc(2)-PP-Dol alpha-1,6-mannosyltransferase) (r_4243)
   GDP-alpha-D-mannose + G00003 → H+ + GDP + G00004  (endoplasmic reticulum)
   Genes: ALG2 [A0A0X8HTW5_9SACH]

427. GDP-D-mannose:D-Man-alpha-(1->3)-D-Man-beta-(1->4)-D-GlcNAc-beta-(1->4)-D-GlcNAc-diphosphodolichol alpha-6-mannosyltransferase (r_4244), EC 2.4.1.132, 2.4.1.257
   GDP-alpha-D-mannose + G00004 → H+ + GDP + G00005  (endoplasmic reticulum)
   Genes: ALG2 [A0A0X8HTW5_9SACH]

428. GDP-mannose:glycolipid 1,2-alpha-D-mannosyltransferase (r_4310), EC 2.4.1.131
   2 GDP-alpha-D-mannose + G00005 → 2 H+ + 2 GDP + G10526  (endoplasmic reticulum)
   Genes: ALG11 [A0A109UXC0_9SACH]

429. GDP-mannose:glycolipid 1,2-alpha-D-mannosyltransferase (r_4311), EC 2.4.1.131
   2 GDP-alpha-D-mannose + G10526 → 2 H+ + 2 GDP + G00006  (endoplasmic reticulum)
   Genes: ALG11 [A0A109UXC0_9SACH]

430. GDP-mannose:glycolipid 1,2-alpha-D-mannosyltransferase (reversible) (r_4311_REV), EC 2.4.1.131
   2 H+ + 2 GDP + G00006 → 2 GDP-alpha-D-mannose + G10526  (endoplasmic reticulum)
   Genes: ALG11 [A0A109UXC0_9SACH]

431. GDP-mannose:glycolipid 1,2-alpha-D-mannosyltransferase (reversible) (r_4310_REV), EC 2.4.1.131
   2 H+ + 2 GDP + G10526 → 2 GDP-alpha-D-mannose + G00005  (endoplasmic reticulum)
   Genes: ALG11 [A0A109UXC0_9SACH]

432. GDP-D-mannose:D-Man-alpha-(1->3)-D-Man-beta-(1->4)-D-GlcNAc-beta-(1->4)-D-GlcNAc-diphosphodolichol alpha-6-mannosyltransferase (reversible) (r_4244_REV), EC 2.4.1.132, 2.4.1.257
   H+ + GDP + G00005 → GDP-alpha-D-mannose + G00004  (endoplasmic reticulum)
   Genes: ALG2 [A0A0X8HTW5_9SACH]

433. Alpha-1,3/1,6-mannosyltransferase ALG2 (EC 2.4.1.132) (EC 2.4.1.257) (Asparagine-linked glycosylation protein 2) (GDP-Man:Man(1)GlcNAc(2)-PP-Dol alpha-1,3-mannosyltransferase) (GDP-Man:Man(1)GlcNAc(2)-PP-dolichol mannosyltransferase) (GDP-Man:Man(2)GlcNAc(2)-PP-Dol alpha-1,6-mannosyltransferase) (reversible) (r_4243_REV)
   H+ + GDP + G00004 → GDP-alpha-D-mannose + G00003  (endoplasmic reticulum)
   Genes: ALG2 [A0A0X8HTW5_9SACH]

434. alpha 1,2-mannosyloligosaccharide alpha-D-mannohydrolase (reversible) (arm) (arm_r_4272_REV)
   G10694 + D-mannose → pmet_r_4272_REV  (endoplasmic reticulum)
   Genes: MNS1 [A0A0X8HV58_9SACH] or MNL2 [A0A0X8HRQ6_9SACH]

435. alpha 1,2-mannosyloligosaccharide alpha-D-mannohydrolase (reversible) (No1) (r_4272_REVNo1)
   1.0288e-10 prot_A0A0X8HV58 [cytoplasm] + pmet_r_4272_REV [endoplasmic reticulum] → H2O [endoplasmic reticulum] + G00011 [endoplasmic reticulum]
   Genes: MNS1 [A0A0X8HV58_9SACH]

436. alpha 1,2-mannosyloligosaccharide alpha-D-mannohydrolase (reversible) (No2) (r_4272_REVNo2)
   1.0288e-10 prot_A0A0X8HRQ6 [cytoplasm] + pmet_r_4272_REV [endoplasmic reticulum] → H2O [endoplasmic reticulum] + G00011 [endoplasmic reticulum]
   Genes: MNL2 [A0A0X8HRQ6_9SACH]

437. alpha 1,2-mannosyloligosaccharide alpha-D-mannohydrolase (No2) (r_4272No2)
   1.0288e-10 prot_A0A0X8HRQ6 [cytoplasm] + pmet_r_4272 [endoplasmic reticulum] → G10694 [endoplasmic reticulum] + D-mannose [endoplasmic reticulum]
   Genes: MNL2 [A0A0X8HRQ6_9SACH]

438. Endoplasmic reticulum mannosyl-oligosaccharide 1,2-alpha-mannosidase (EC 3.2.1.113) (ER alpha-1,2-mannosidase) (Man(9)-alpha-mannosidase) (reversible) (No2) (r_4271_REVNo2)
   1.0288e-10 prot_A0A0X8HRQ6 [cytoplasm] + pmet_r_4271_REV [endoplasmic reticulum] → 4 H2O [endoplasmic reticulum] + G00011 [endoplasmic reticulum]
   Genes: MNL2 [A0A0X8HRQ6_9SACH]

439. Endoplasmic reticulum mannosyl-oligosaccharide 1,2-alpha-mannosidase (EC 3.2.1.113) (ER alpha-1,2-mannosidase) (Man(9)-alpha-mannosidase) (No2) (r_4271No2)
   pmet_r_4271 [endoplasmic reticulum] + 1.0288e-10 prot_A0A0X8HRQ6 [cytoplasm] → G00012 [endoplasmic reticulum] + 4 D-mannose [endoplasmic reticulum]
   Genes: MNL2 [A0A0X8HRQ6_9SACH]

440. UDP-D-glucose transport (reversible) (r_4627_REV)
   UDP-D-glucose [endoplasmic reticulum] → UDP-D-glucose [cytoplasm]

441. 1,6-beta-glucan synthase (r_0006)
   UDP-D-glucose [cytoplasm] → (1->6)-beta-D-glucan [cell envelope] + H+ [cytoplasm] + UDP [cytoplasm]
   Genes: SKN1 [A0A0X8HVB2_9SACH] or KRE6 [YPR159W]

442. carbohydrate pseudoreaction (r_4048)
   0.748515 (1->3)-beta-D-glucan [cell envelope] + 0.250092 (1->6)-beta-D-glucan [cell envelope] + 0.361415 glycogen [cytoplasm] + 0.71094 mannan [cytoplasm] + 0.138276 trehalose [cytoplasm] → carbohydrate [cytoplasm]

443. UDP-D-glucose transport (r_4627)
   UDP-D-glucose [cytoplasm] → UDP-D-glucose [endoplasmic reticulum]

444. UDP-glucose:ergosterol glucosyltransferase (No1) (r_1068No1)
   ergosterol + UDP-D-glucose + 5.848e-07 prot_A0A120K1M6 → ergosterol 3-beta-D-glucoside + H+ + UDP  (cytoplasm)
   Genes: ATG26 [A0A120K1M6_9SACH]

445. nucleoside-diphosphatase (GDP), Golgi (r_0810), EC 3.6.1.42
   GDP + H2O → GMP + H+ + phosphate  (Golgi)
   Genes: GDA1 [A0A0X8HTI1_9SACH]

446. GDP-mannose antiport (r_1165)
   GDP-alpha-D-mannose [cytoplasm] + GMP [Golgi] → GDP-alpha-D-mannose [Golgi] + GMP [cytoplasm]
   Genes: VRG4 [A0A109V052_9SACH]

447. GDP-alpha-D-mannose transport (reversible) (r_1803_REV)
   GDP-alpha-D-mannose [Golgi] → GDP-alpha-D-mannose [cytoplasm]
   Genes: VRG4 [A0A109V052_9SACH]

448. GDP-alpha-D-mannose transport (r_1803)
   GDP-alpha-D-mannose [cytoplasm] → GDP-alpha-D-mannose [Golgi]
   Genes: VRG4 [A0A109V052_9SACH]

449. GMP transport via proton symport (reversible) (r_4451_REV)
   GMP [cytoplasm] + H+ [cytoplasm] → H+ [extracellular] + GMP [extracellular]

450. GMP transport via proton symport (r_4451)
   H+ [extracellular] + GMP [extracellular] → GMP [cytoplasm] + H+ [cytoplasm]

451. thioredoxin (r_1037), EC 1.11.1.15
   hydrogen peroxide + TRX1 → 2 H2O + TRX1 disulphide  (nucleus)
   Genes: (TRX2 [A0A120K0T5_9SACH] and DOT5 [A0A0X8HSN2_9SACH]) or (DOT5 [A0A0X8HSN2_9SACH] and TRX1 [YLR043C])

452. spontaneous kynurenic acid to quinaldic acid (r_2113)
   kynurenic acid → quinaldic acid  (cytoplasm)

453. spontaneous 2-amino-3-carboxymuconate-6-semialdehyde to quinolinate (r_2114)
   2-amino-3-carboxymuconate-6-semialdehyde → H2O + quinolinate  (cytoplasm)

454. quinolinate transport (r_2036)
   quinolinate [cytoplasm] → quinolinate [mitochondrion]

455. quinolinate transport (reversible) (r_2036_REV)
   quinolinate [mitochondrion] → quinolinate [cytoplasm]

456. 2-enoyl-CoA hydratase (3-hydroxydecanoyl-CoA) (r_2248), EC 1.1.1.n12, 4.2.1.119
   H2O + trans-dec-2-enoyl-CoA → (R)-3-hydroxydecanoyl-CoA  (peroxisome)
   Genes: FOX2 [A0A0X8HVH9_9SACH]

457. 3-hydroxyacyl-CoA dehydrogenase (3-oxodecanoyl-CoA) (r_2266), EC 1.1.1.n12, 4.2.1.119
   (R)-3-hydroxydecanoyl-CoA + NAD → 3-oxodecanoyl-CoA + H+ + NADH  (peroxisome)
   Genes: FOX2 [A0A0X8HVH9_9SACH]

458. 2-enoyl-CoA hydratase (3-hydroxydodecanoyl-CoA) (r_2249), EC 1.1.1.n12, 4.2.1.119
   H2O + trans-dodec-2-enoyl-CoA → (R)-3-hydroxylauroyl-CoA  (peroxisome)
   Genes: FOX2 [A0A0X8HVH9_9SACH]

459. 3-hydroxyacyl-CoA dehydrogenase (3-oxododecanoyl-CoA) (r_2267), EC 1.1.1.n12, 4.2.1.119
   (R)-3-hydroxylauroyl-CoA + NAD → 3-oxolauroyl-CoA + H+ + NADH  (peroxisome)
   Genes: FOX2 [A0A0X8HVH9_9SACH]

460. 2-enoyl-CoA hydratase (3-hydroxytetradecanoyl-CoA) (r_2250), EC 1.1.1.n12, 4.2.1.119
   H2O + trans-tetradec-2-enoyl-CoA → (S)-3-hydroxytetradecanoyl-CoA  (peroxisome)
   Genes: FOX2 [A0A0X8HVH9_9SACH]

461. 3-hydroxyacyl-CoA dehydrogenase (3-oxotetradecanoyl-CoA) (r_0057), EC 1.1.1.n12, 4.2.1.119
   (S)-3-hydroxytetradecanoyl-CoA + NAD → 3-oxotetradecanoyl-CoA + H+ + NADH  (peroxisome)
   Genes: FOX2 [A0A0X8HVH9_9SACH]

462. 2-enoyl-CoA hydratase (3-hydroxyhexadecanoyl-CoA) (r_2251), EC 1.1.1.n12, 4.2.1.119
   H2O + hexadec-2-enoyl-CoA → (S)-3-hydroxypalmitoyl-CoA  (peroxisome)
   Genes: FOX2 [A0A0X8HVH9_9SACH]

463. 3-hydroxyacyl-CoA dehydrogenase (3-oxohexadecanoyl-CoA) (r_2268), EC 1.1.1.n12, 4.2.1.119
   (S)-3-hydroxypalmitoyl-CoA + NAD → 3-oxopalmitoyl-CoA + H+ + NADH  (peroxisome)
   Genes: FOX2 [A0A0X8HVH9_9SACH]

464. 2-enoyl-CoA hydratase (3-hydroxyoctadecanoyl-CoA) (r_2252), EC 1.1.1.n12, 4.2.1.119
   H2O + trans-octadec-2-enoyl-CoA → 3-hydroxyoctadecanoyl-CoA  (peroxisome)
   Genes: FOX2 [A0A0X8HVH9_9SACH]

465. 3-hydroxyacyl-CoA dehydrogenase (3-oxooctadecanoyl-CoA) (r_2269), EC 1.1.1.n12, 4.2.1.119
   3-hydroxyoctadecanoyl-CoA + NAD → 3-oxooctadecanoyl-CoA + H+ + NADH  (peroxisome)
   Genes: FOX2 [A0A0X8HVH9_9SACH]

466. 2-enoyl-CoA hydratase (3-hydroxyhexacosanoyl-CoA) (r_2253), EC 1.1.1.n12, 4.2.1.119
   H2O + trans-hexacos-2-enoyl-CoA → (S)-3-hydroxyhexacosanoyl-CoA  (peroxisome)
   Genes: FOX2 [A0A0X8HVH9_9SACH]

467. 3-hydroxyacyl-CoA dehydrogenase (3-oxohexacosanoyl-CoA) (r_2270), EC 1.1.1.n12, 4.2.1.119
   (S)-3-hydroxyhexacosanoyl-CoA + NAD → 3-oxohexacosanoyl-CoA + H+ + NADH  (peroxisome)
   Genes: FOX2 [A0A0X8HVH9_9SACH]

468. 2-enoyl-CoA hydratase (3-hydroxybutanoyl-CoA) (r_2254), EC 1.1.1.n12, 4.2.1.119
   H2O + but-2-enoyl-CoA → (R)-3-hydroxybutanoyl-CoA  (peroxisome)
   Genes: FOX2 [A0A0X8HVH9_9SACH]

469. 3-hydroxyacyl-CoA dehydrogenase (3-oxobutanoyl-CoA) (r_2271), EC 1.1.1.n12, 4.2.1.119
   NAD + (R)-3-hydroxybutanoyl-CoA → H+ + NADH + acetoacetyl-CoA  (peroxisome)
   Genes: FOX2 [A0A0X8HVH9_9SACH]

470. 2-enoyl-CoA hydratase (3-hydroxyhexanoyl-CoA) (r_2255), EC 1.1.1.n12, 4.2.1.119
   H2O + trans-hex-2-enoyl-CoA → (R)-3-hydroxyhexanoyl-CoA  (peroxisome)
   Genes: FOX2 [A0A0X8HVH9_9SACH]

471. 3-hydroxyacyl-CoA dehydrogenase (3-oxohexanoyl-CoA) (r_2272), EC 1.1.1.n12, 4.2.1.119
   NAD + (R)-3-hydroxyhexanoyl-CoA → H+ + NADH + 3-oxohexanoyl-CoA  (peroxisome)
   Genes: FOX2 [A0A0X8HVH9_9SACH]

472. 2-enoyl-CoA hydratase (3-hydroxyoctanoyl-CoA) (r_2256), EC 1.1.1.n12, 4.2.1.119
   H2O + trans-oct-2-enoyl-CoA → (R)-3-hydroxyoctanoyl-CoA  (peroxisome)
   Genes: FOX2 [A0A0X8HVH9_9SACH]

473. 3-hydroxyacyl-CoA dehydrogenase (3-oxooctanoyl-CoA) (r_2273), EC 1.1.1.n12, 4.2.1.119
   NAD + (R)-3-hydroxyoctanoyl-CoA → H+ + NADH + 3-oxooctanoyl-CoA  (peroxisome)
   Genes: FOX2 [A0A0X8HVH9_9SACH]

474. 2-enoyl-CoA hydratase (3-hydroxyicosanoyl-CoA) (r_2257), EC 1.1.1.n12, 4.2.1.119
   H2O + trans-icos-2-enoyl-CoA → (R)-3-hydroxyicosanoyl-CoA  (peroxisome)
   Genes: FOX2 [A0A0X8HVH9_9SACH]

475. 3-hydroxyacyl-CoA dehydrogenase (3-oxoicosanoyl-CoA) (r_2274), EC 1.1.1.n12, 4.2.1.119
   NAD + (R)-3-hydroxyicosanoyl-CoA → H+ + NADH + 3-oxoicosanoyl-CoA  (peroxisome)
   Genes: FOX2 [A0A0X8HVH9_9SACH]

476. 2-enoyl-CoA hydratase (3-hydroxydocosanoyl-CoA) (r_2258), EC 1.1.1.n12, 4.2.1.119
   H2O + trans-docos-2-enoyl-CoA → (R)-3-hydroxydocosanoyl-CoA  (peroxisome)
   Genes: FOX2 [A0A0X8HVH9_9SACH]

477. 3-hydroxyacyl-CoA dehydrogenase (3-oxodocosanoyl-CoA) (r_2275), EC 1.1.1.n12, 4.2.1.119
   NAD + (R)-3-hydroxydocosanoyl-CoA → H+ + NADH + 3-oxodocosanoyl-CoA  (peroxisome)
   Genes: FOX2 [A0A0X8HVH9_9SACH]

478. 2-enoyl-CoA hydratase (3-hydroxytetracosanoyl-CoA) (r_2259), EC 1.1.1.n12, 4.2.1.119
   H2O + trans-tetracos-2-enoyl-CoA → (R)-3-hydroxytetracosanoyl-CoA  (peroxisome)
   Genes: FOX2 [A0A0X8HVH9_9SACH]

479. 3-hydroxyacyl-CoA dehydrogenase (3-oxotetracosanoyl-CoA) (r_2276), EC 1.1.1.n12, 4.2.1.119
   NAD + (R)-3-hydroxytetracosanoyl-CoA → H+ + NADH + 3-oxotetracosanoyl-CoA  (peroxisome)
   Genes: FOX2 [A0A0X8HVH9_9SACH]

480. 2-enoyl-CoA hydratase (3-hydroxy-cis-hexadec-9-enoyl-CoA) (r_2260), EC 1.1.1.n12, 4.2.1.119
   H2O + trans-2,cis-9-hexadecadienoyl-CoA → (R)-3-hydroxy-cis-hexadec-9-enoyl-CoA  (peroxisome)
   Genes: FOX2 [A0A0X8HVH9_9SACH]

481. 3-hydroxyacyl-CoA dehydrogenase (3-oxo-cis-hexadec-9-enoyl-CoA) (r_2277), EC 1.1.1.n12, 4.2.1.119
   NAD + (R)-3-hydroxy-cis-hexadec-9-enoyl-CoA → H+ + NADH + 3-oxo-cis-hexadec-9-enoyl-CoA  (peroxisome)
   Genes: FOX2 [A0A0X8HVH9_9SACH]

482. 2-enoyl-CoA hydratase (3-hydroxy-cis-tetradec-7-enoyl-CoA) (r_2261), EC 1.1.1.n12, 4.2.1.119
   H2O + trans-2,cis-7-tetradecadienoyl-CoA → (R)-3-hydroxy-cis-tetradec-7-enoyl-CoA  (peroxisome)
   Genes: FOX2 [A0A0X8HVH9_9SACH]

483. 3-hydroxyacyl-CoA dehydrogenase (3-oxo-cis-tetradec-7-enoyl-CoA) (r_2278), EC 1.1.1.n12, 4.2.1.119
   NAD + (R)-3-hydroxy-cis-tetradec-7-enoyl-CoA → H+ + NADH + 3-oxo-cis-tetradec-7-enoyl-CoA  (peroxisome)
   Genes: FOX2 [A0A0X8HVH9_9SACH]

484. 2-enoyl-CoA hydratase (3-hydroxy-cis-dodec-5-enoyl-CoA) (r_2262), EC 1.1.1.n12, 4.2.1.119
   H2O + trans-2,cis-5-dodecadienoyl-CoA → (R)-3-hydroxy-cis-dodec-5-enoyl-CoA  (peroxisome)
   Genes: FOX2 [A0A0X8HVH9_9SACH]

485. 3-hydroxyacyl-CoA dehydrogenase (3-oxo-cis-dodec-5-enoyl-CoA) (r_2279), EC 1.1.1.n12, 4.2.1.119
   NAD + (R)-3-hydroxy-cis-dodec-5-enoyl-CoA → H+ + NADH + 3-oxo-cis-dodec-5-enoyl-CoA  (peroxisome)
   Genes: FOX2 [A0A0X8HVH9_9SACH]

486. 2-enoyl-CoA hydratase (3-hydroxy-cis-octadec-9-enoyl-CoA) (r_2263), EC 1.1.1.n12, 4.2.1.119
   H2O + trans-2,cis-9-octadecadienoyl-CoA → (R)-3-hydroxy-cis-octadec-9-enoyl-CoA  (peroxisome)
   Genes: FOX2 [A0A0X8HVH9_9SACH]

487. 3-hydroxyacyl-CoA dehydrogenase (3-oxo-cis-octadec-9-enoyl-CoA) (r_2280), EC 1.1.1.n12, 4.2.1.119
   NAD + (R)-3-hydroxy-cis-octadec-9-enoyl-CoA → H+ + NADH + 3-oxo-cis-octadec-9-enoyl-CoA  (peroxisome)
   Genes: FOX2 [A0A0X8HVH9_9SACH]

488. 2-enoyl-CoA hydratase (3-hydroxy-cis-hexadec-7-enoyl-CoA) (r_2264), EC 1.1.1.n12, 4.2.1.119
   H2O + trans-2,cis-7-hexadecadienoyl-CoA → (R)-3-hydroxy-cis-hexadec-7-enoyl-CoA  (peroxisome)
   Genes: FOX2 [A0A0X8HVH9_9SACH]

489. 3-hydroxyacyl-CoA dehydrogenase (3-oxo-cis-hexadec-7-enoyl-CoA) (r_2281), EC 1.1.1.n12, 4.2.1.119
   NAD + (R)-3-hydroxy-cis-hexadec-7-enoyl-CoA → H+ + NADH + 3-oxo-cis-hexadec-7-enoyl-CoA  (peroxisome)
   Genes: FOX2 [A0A0X8HVH9_9SACH]

490. 2-enoyl-CoA hydratase (3-hydroxy-cis-tetradec-5-enoyl-CoA) (r_2265), EC 1.1.1.n12, 4.2.1.119
   H2O + trans-2,cis-5-tetradecadienoyl-CoA → (R)-3-hydroxy-cis-tetradec-5-enoyl-CoA  (peroxisome)
   Genes: FOX2 [A0A0X8HVH9_9SACH]

491. 3-hydroxyacyl-CoA dehydrogenase (3-oxo-cis-tetradec-5-enoyl-CoA) (r_2282), EC 1.1.1.n12, 4.2.1.119
   NAD + (R)-3-hydroxy-cis-tetradec-5-enoyl-CoA → H+ + NADH + 3-oxo-cis-tetradec-5-enoyl-CoA  (peroxisome)
   Genes: FOX2 [A0A0X8HVH9_9SACH]

492. delta(3,5)-delta(2,4)-dienoyl-CoA isomerase (trans-3,cis-5-dodecadienoyl-CoA) (r_2301), EC 5.3.3.-
   trans-3,cis-5-dodecadienoyl-CoA → trans-2,trans-4-dodecadienoyl-CoA  (peroxisome)
   Genes: DCI1 [YOR180C]

493. delta(3,5)-delta(2,4)-dienoyl-CoA isomerase (trans-3,cis-5-tetradecadienoyl-CoA) (r_2302), EC 5.3.3.-
   trans-3,cis-5-tetradecadienoyl-CoA → trans-2,trans-4-tetradecadienoyl-CoA  (peroxisome)
   Genes: DCI1 [YOR180C]

494. taurcholate via ABC system (r_1028)
   ATP [cytoplasm] + H2O [cytoplasm] + taurocholic acid [cytoplasm] → ADP [cytoplasm] + H+ [cytoplasm] + phosphate [cytoplasm] + taurocholic acid [vacuole]
   Genes: YBT1 [A0A109UZX4_9SACH]

495. 4-aminobutyrate transport (r_1101)
   gamma-aminobutyrate [extracellular] + H+ [extracellular] → gamma-aminobutyrate [cytoplasm] + H+ [cytoplasm]
   Genes: PUT4 [A0A120K213_9SACH]

496. adenine transport (r_1108)
   adenine [extracellular] + H+ [extracellular] → adenine [cytoplasm] + H+ [cytoplasm]
   Genes: AW171_hschr31863 [A0A109UYK5_9SACH] or FCY21 [YER060W] or FCY22 [YER060W-A]

497. adenine transport (r_1640)
   adenine [cytoplasm] → adenine [mitochondrion]

498. adenine transport (reversible) (r_1640_REV)
   adenine [mitochondrion] → adenine [cytoplasm]

499. adenosine transport (r_1109)
   adenosine [extracellular] + H+ [extracellular] → adenosine [cytoplasm] + H+ [cytoplasm]
   Genes: FUN26 [A0A120K0U2_9SACH]

500. ADP/ATP transporter (r_1110)
   ADP [cytoplasm] + ATP [mitochondrion] → ADP [mitochondrion] + ATP [cytoplasm]
   Genes: PET9 [A0A120K0V3_9SACH] or AAC3 [YBR085W]

501. ADP/ATP transporter (r_1111)
   ADP [peroxisome] + ATP [cytoplasm] + H+ [peroxisome] → ADP [cytoplasm] + ATP [peroxisome] + H+ [cytoplasm]
   Genes: ANT1 [A0A109UZ18_9SACH]

502. allantoin uniport (r_1114)
   allantoin [extracellular] → allantoin [cytoplasm]
   Genes: DAL4 [YIR028W]

503. ammonia transport (r_1115)
   ammonium [extracellular] → ammonium [cytoplasm]
   Genes: AW171_hschr42591 [A0A120K279_9SACH] or MEP3 [YPR138C]

504. AMP/ATP transporter (r_1116)
   AMP [peroxisome] + ATP [cytoplasm] + H+ [peroxisome] → AMP [cytoplasm] + ATP [peroxisome] + H+ [cytoplasm]
   Genes: ANT1 [A0A109UZ18_9SACH]

505. biotin uptake (r_1119)
   biotin [extracellular] + H+ [extracellular] → biotin [cytoplasm] + H+ [cytoplasm]
   Genes: VHT1 [A0A109UVV9_9SACH]

506. coenzyme A transport (r_1129)
   CoA [cytoplasm] → CoA [mitochondrion]
   Genes: LEU5 [A0A0X8HVP0_9SACH]

507. cytidine transport (r_1132)
   cytidine [extracellular] + H+ [extracellular] → cytidine [cytoplasm] + H+ [cytoplasm]
   Genes: FUN26 [A0A120K0U2_9SACH]

508. cytosine transport (r_1133)
   cytosine [extracellular] + H+ [extracellular] → cytosine [cytoplasm] + H+ [cytoplasm]
   Genes: AW171_hschr31863 [A0A109UYK5_9SACH] or FCY21 [YER060W] or FCY22 [YER060W-A]

509. fadH2 transport (r_1151)
   FADH2 [mitochondrion] → FADH2 [cytoplasm]
   Genes: FLX1 [A0A109UY38_9SACH]

510. glutathione transport (r_1167)
   glutathione [extracellular] → glutathione [cytoplasm]
   Genes: OPT1 [A0A109UYV3_9SACH]

511. reduced glutathione via ABC system (r_0964)
   ATP [cytoplasm] + glutathione [cytoplasm] + H2O [cytoplasm] → ADP [cytoplasm] + glutathione [vacuole] + H+ [cytoplasm] + phosphate [cytoplasm]
   Genes: YCF1 [YDR135C]

512. glutathione transport (reversible) (r_1168_REV)
   glutathione [vacuole] → glutathione [cytoplasm]
   Genes: YCF1 [YDR135C] or BPT1 [YLL015W]

513. glutathione transport (r_1168)
   glutathione [cytoplasm] → glutathione [vacuole]
   Genes: YCF1 [YDR135C] or BPT1 [YLL015W]

514. Glutathione S-transferase 1 (EC 2.5.1.18) (GST-I) (r_4200)
   glutathione + RX → HX + R-S-glutathione  (cytoplasm)
   Genes: GTO3 [YMR251W]

515. Glutathione S-transferase 1 (EC 2.5.1.18) (GST-I) (reversible) (r_4200_REV)
   HX + R-S-glutathione → glutathione + RX  (cytoplasm)
   Genes: GTO3 [YMR251W]

516. glutathione transport (r_4618)
   glutathione [cytoplasm] → glutathione [endoplasmic reticulum]

517. glutathione transport (reversible) (r_4618_REV)
   glutathione [endoplasmic reticulum] → glutathione [cytoplasm]

518. Glutathione-specific gamma-glutamylcyclotransferase (Gamma-GCG) (EC 4.3.2.-) (No1) (r_4188No1)
   glutathione + 9.4805e-08 prot_A0A109UZU5 → L-cysteinylglycine + 5-oxo-L-proline  (cytoplasm)
   Genes: GCG1 [A0A109UZU5_9SACH]

519. glycogen vacuolar 'transport' via autophagy (r_1174)
   glycogen [cytoplasm] → glycogen [vacuole]

520. GTP/GDP translocase (r_1175)
   GDP [mitochondrion] + GTP [cytoplasm] + H+ [cytoplasm] → GDP [cytoplasm] + GTP [mitochondrion] + H+ [mitochondrion]
   Genes: GGC1 [A0A0X8HWZ4_9SACH]

521. inositol transport (r_1177)
   H+ [extracellular] + myo-inositol [extracellular] → H+ [cytoplasm] + myo-inositol [cytoplasm]
   Genes: ITR1 [YDR497C] or ITR2 [A0A109UZ76_9SACH]

522. myo-inositol transport, cytoplasm-ER membrane (r_3546)
   myo-inositol [cytoplasm] → myo-inositol [endoplasmic reticulum membrane]

523. myo-inositol transport, cytoplasm-ER membrane (reversible) (r_3546_REV)
   myo-inositol [endoplasmic reticulum membrane] → myo-inositol [cytoplasm]

524. myo-Inositol:oxygen oxidoreductase (r_4801), EC 1.13.99.1
   myo-inositol + oxygen → H+ + H2O + D-glucuronate  (cytoplasm)
   Genes: AW171_hschr53437 [A0A0X8HU64_9SACH]

525. iron (II) transport (r_1178)
   iron(2+) [extracellular] → iron(2+) [cytoplasm]
   Genes: FET3 [A0A0X8HRP6_9SACH]

526. L-cystine transport (r_1193)
   H+ [vacuole] + L-cystine [vacuole] → H+ [cytoplasm] + L-cystine [cytoplasm]
   Genes: ERS1 [A0A0X8HW34_9SACH]

527. NAD transport (r_1229)
   NAD [cytoplasm] → NAD [mitochondrion]
   Genes: YEA6 [YEL006W] or AW171_hschr42641 [A0A0X8HSP1_9SACH]

528. NAD transport (r_1230)
   dAMP [mitochondrion] + NAD [cytoplasm] → dAMP [cytoplasm] + NAD [mitochondrion]
   Genes: AW171_hschr42641 [A0A0X8HSP1_9SACH]

529. NAD transport (r_1231)
   AMP [mitochondrion] + NAD [cytoplasm] → AMP [cytoplasm] + NAD [mitochondrion]
   Genes: AW171_hschr42641 [A0A0X8HSP1_9SACH]

530. NAD transport (r_1232)
   dGMP [mitochondrion] + NAD [cytoplasm] → dGMP [cytoplasm] + NAD [mitochondrion]
   Genes: AW171_hschr42641 [A0A0X8HSP1_9SACH]

531. phosphate transport (r_1244)
   H+ [extracellular] + phosphate [extracellular] → H+ [cytoplasm] + phosphate [cytoplasm]
   Genes: AW171_hschr31425 [A0A109UW06_9SACH] or PHO90 [YJL198W] or PHO84 [A0A0X8HRW1_9SACH] or PHO91 [YNR013C]

532. phosphate transport (r_1245)
   H+ [cytoplasm] + phosphate [cytoplasm] → H+ [mitochondrion] + phosphate [mitochondrion]
   Genes: MIR1 [A0A0X8HT66_9SACH]

533. S-adenosyl-L-methionine transport (r_1255)
   H+ [extracellular] + S-adenosyl-L-methionine [extracellular] → H+ [cytoplasm] + S-adenosyl-L-methionine [cytoplasm]
   Genes: SAM3 [YPL274W]

534. S-methylmethionine permease (r_1257)
   H+ [extracellular] + S-methyl-L-methionine [extracellular] → H+ [cytoplasm] + S-methyl-L-methionine [cytoplasm]
   Genes: MMP1 [YLL061W]

535. sodium proton antiporter (r_1258)
   H+ [extracellular] + sodium [cytoplasm] → H+ [cytoplasm] + sodium [extracellular]
   Genes: NHX1 [A0A109UZV0_9SACH] or NHA1 [A0A120K146_9SACH]

536. sulfate uniport (r_1266)
   sulphate [extracellular] → sulphate [cytoplasm]
   Genes: SUL1 [YBR294W] or SUL2 [A0A109UX44_9SACH]

537. thiamine transport (r_1270)
   H+ [extracellular] + thiamine [extracellular] → H+ [cytoplasm] + thiamine [cytoplasm]
   Genes: THI7 [YLR237W] or NRT1 [YOR071C] or AW171_hschr63989 [A0A120K2M3_9SACH]

538. thiaminase (r_2065)
   H2O + thiamine → 4-amino-5-hydroxymethyl-2-methylpyrimidine + 5-(2-hydroxyethyl)-4-methylthiazole + H+  (cytoplasm)

539. UDPgalactose transport (r_1271)
   UDP-D-galactose [cytoplasm] → UDP-D-galactose [Golgi]
   Genes: HUT1 [A0A109UXI4_9SACH]

540. uracil transport (r_1272)
   H+ [extracellular] + uracil [extracellular] → H+ [cytoplasm] + uracil [cytoplasm]
   Genes: FUR4 [YBR021W]

541. yUMP synthetase (r_1095), EC 5.4.99.-, 5.4.99.25, 5.4.99.44, 5.4.99.45
   ribose-5-phosphate + uracil → H2O + pseudouridine 5'-phosphate  (cytoplasm)
   Genes: DEG1 [A0A109V063_9SACH] or PUS4 [A0A120K240_9SACH] or PUS1 [A0A109UZJ5_9SACH]

542. yUMP synthetase (reversible) (r_1095_REV), EC 5.4.99.-, 5.4.99.25, 5.4.99.44, 5.4.99.45
   H2O + pseudouridine 5'-phosphate → ribose-5-phosphate + uracil  (cytoplasm)
   Genes: DEG1 [A0A109V063_9SACH] or PUS4 [A0A120K240_9SACH] or PUS1 [A0A109UZJ5_9SACH]

543. pyrimidine-nucleoside phosphorylase (uracil) (reversible) (r_2031_REV)
   alpha-D-ribose 1-phosphate(2-) + uracil → phosphate + uridine  (cytoplasm)

544. pyrimidine-nucleoside phosphorylase (uracil) (r_2031)
   phosphate + uridine → alpha-D-ribose 1-phosphate(2-) + uracil  (cytoplasm)

545. uridine transport (r_1274)
   H+ [extracellular] + uridine [extracellular] → H+ [cytoplasm] + uridine [cytoplasm]
   Genes: AW171_hschr228 [A0A120K0N5_9SACH]

546. UTP transport (r_1275)
   FMN [mitochondrion] + H+ [cytoplasm] + UMP [mitochondrion] + UTP [cytoplasm] → FMN [cytoplasm] + H+ [mitochondrion] + UMP [cytoplasm] + UTP [mitochondrion]
   Genes: RIM2 [A0A0X8HSX4_9SACH]

547. UTP/UMP antiport (r_1276)
   2 H+ [cytoplasm] + UMP [mitochondrion] + UTP [cytoplasm] → 2 H+ [mitochondrion] + UMP [cytoplasm] + UTP [mitochondrion]
   Genes: RIM2 [A0A0X8HSX4_9SACH]

548. water diffusion (r_1277)
   H2O [extracellular] → H2O [cytoplasm]
   Genes: AW171_hschr42688 [A0A0X8HSR2_9SACH]

549. 4-amino-5-hydroxymethyl-2-methylpyrimidine synthetase (r_1603)
   5'-phosphoribosyl-5-aminoimidazole + 2 H+ → 4-amino-5-hydroxymethyl-2-methylpyrimidine + glycolaldehyde + phosphate  (cytoplasm)
   Genes: THI5 [YFL058W]

550. 5'-nucleotidase (AMP) (r_1613)
   AMP + H2O → adenosine + phosphate  (cytoplasm)

551. acetylcarnitine transport (r_1638)
   O-acetylcarnitine [peroxisome] → O-acetylcarnitine [cytoplasm]

552. carnithine-acetylcarnithine carrier (r_1120)
   (R)-carnitine [mitochondrion] + O-acetylcarnitine [cytoplasm] → (R)-carnitine [cytoplasm] + O-acetylcarnitine [mitochondrion]
   Genes: CRC1 [A0A120K2H6_9SACH]

553. carnitine transport (r_1673)
   (R)-carnitine [cytoplasm] → (R)-carnitine [peroxisome]

554. carnitine-acetylcarnitine carrier (r_1674)
   (R)-carnitine [cytoplasm] + O-acetylcarnitine [peroxisome] → (R)-carnitine [peroxisome] + O-acetylcarnitine [cytoplasm]

555. O-acetylcarnintine transport into mitochondria (r_1976)
   O-acetylcarnitine [cytoplasm] → O-acetylcarnitine [mitochondrion]
   Genes: CRC1 [A0A120K2H6_9SACH]

556. L-carnitine transport (reversible) (r_1191_REV)
   (R)-carnitine [cytoplasm] → (R)-carnitine [extracellular]
   Genes: AGP2 [A0A109UWH3_9SACH]

557. L-carnitine transport (r_1191)
   (R)-carnitine [extracellular] → (R)-carnitine [cytoplasm]
   Genes: AGP2 [A0A109UWH3_9SACH]

558. ADP transport (r_1644)
   ADP [cytoplasm] → ADP [nucleus]

559. ADP transport (r_1645)
   ADP [cytoplasm] → ADP [endoplasmic reticulum]

560. AMP transport (r_1656)
   AMP [nucleus] → AMP [cytoplasm]

561. ATP diffusion (r_1660)
   ATP [cytoplasm] → ATP [nucleus]

562. ATP transport (r_1661)
   ATP [cytoplasm] → ATP [endoplasmic reticulum]

563. bicarbonate formation (r_1664)
   CO2 + H2O → bicarbonate + H+  (mitochondrion)

564. bicarbonate formation (reversible) (r_1664_REV)
   bicarbonate + H+ → CO2 + H2O  (mitochondrion)

565. bicarbonate formation (r_1665)
   CO2 + H2O → bicarbonate + H+  (nucleus)

566. bicarbonate formation (reversible) (r_1665_REV)
   bicarbonate + H+ → CO2 + H2O  (nucleus)

567. bicarbonate transport (reversible) (r_1669_REV)
   bicarbonate [nucleus] → bicarbonate [cytoplasm]

568. bicarbonate transport (r_1669)
   bicarbonate [cytoplasm] → bicarbonate [nucleus]

569. ATP:L-threonyl,bicarbonate adenylyltransferase (No1) (r_4247No1)
   ATP + bicarbonate + L-threonine + 1.1384e-05 prot_A0A0X8HUN5 → diphosphate + H2O + L-Threonylcarbamoyladenylate  (cytoplasm)
   Genes: SUA5 [A0A0X8HUN5_9SACH]

570. bicarbonate formation (reversible) (No1) (r_1667_REVNo1)
   bicarbonate + H+ + 1.382e-10 prot_A0A109UWZ5 → CO2 + H2O  (cytoplasm)
   Genes: NCE103 [A0A109UWZ5_9SACH]

571. bicarbonate formation (r_1668)
   CO2 + H2O → bicarbonate + H+  (extracellular)

572. bicarbonate formation (reversible) (r_1668_REV)
   bicarbonate + H+ → CO2 + H2O  (extracellular)

573. chorismate pyruvate lyase (r_1685)
   chorismate → 4-hydroxybenzoate + pyruvate  (cytoplasm)

574. CMP nucleosidase (r_1690)
   CMP + H2O → cytosine + ribose-5-phosphate  (cytoplasm)

575. CO2 transport (r_1691)
   CO2 [cytoplasm] → CO2 [endoplasmic reticulum]

576. CO2 transport (r_1694)
   CO2 [nucleus] → CO2 [cytoplasm]

577. CO2 transport (r_1695)
   CO2 [cytoplasm] → CO2 [peroxisome]

578. CO2 transport (r_1696)
   CO2 [cytoplasm] → CO2 [mitochondrion]

579. CO2 transport (r_1697)
   CO2 [cytoplasm] → CO2 [extracellular]

580. coenzyme A transport (r_1698)
   CoA [cytoplasm] → CoA [endoplasmic reticulum]

581. coenzyme A transport (r_1699)
   CoA [cytoplasm] → CoA [nucleus]

582. coenzyme A transport (r_1700)
   CoA [peroxisome] → CoA [cytoplasm]

583. cytidylate kinase (CMP) (r_1703)
   ATP + CMP → ADP + CDP  (cytoplasm)

584. CDP transport (r_1675)
   CDP [cytoplasm] → CDP [nucleus]

585. CDP transport (reversible) (r_1675_REV)
   CDP [nucleus] → CDP [cytoplasm]

586. CDP transport, cytoplasm-ER membrane (r_3539)
   CDP [cytoplasm] → CDP [endoplasmic reticulum membrane]

587. CDP transport, cytoplasm-ER membrane (reversible) (r_3539_REV)
   CDP [endoplasmic reticulum membrane] → CDP [cytoplasm]

588. ATP deamination (r_1722)
   ATP + H+ + H2O → ammonium + ITP  (cytoplasm)

589. ADP deamination (r_1724)
   ADP + H+ + H2O → ammonium + IDP  (cytoplasm)

590. deoxyadenosine transport (r_1728)
   2'-deoxyadenosine [extracellular] → 2'-deoxyadenosine [cytoplasm]

591. deoxycytidine transport (r_1731)
   deoxycytidine [extracellular] → deoxycytidine [cytoplasm]

592. deoxyguanosine transport (r_1732)
   2'-deoxyguanosine [extracellular] → 2'-deoxyguanosine [cytoplasm]

593. deoxyinosine transport (r_1733)
   2'-deoxyinosine [extracellular] → 2'-deoxyinosine [cytoplasm]

594. deoxyuridine transport (r_1735)
   2'-deoxyuridine [extracellular] → 2'-deoxyuridine [cytoplasm]
   Genes: AW171_hschr228 [A0A120K0N5_9SACH]

595. deoxyuridine kinase (ATP:deoxyuridine) (r_1734)
   2'-deoxyuridine + ATP → ADP + dUMP + H+  (cytoplasm)

596. 5'-nucleotidase (dUMP) (r_1618)
   dUMP + H2O → 2'-deoxyuridine + phosphate  (cytoplasm)

597. dUMP transport (r_1752)
   dUMP [cytoplasm] → dUMP [nucleus]

598. dUMP transport (reversible) (r_1752_REV)
   dUMP [nucleus] → dUMP [cytoplasm]

599. dephospho-CoA kinase (r_1736)
   3'-dephospho-CoA + ATP → ADP + CoA + H+  (cytoplasm)

600. dihydroneopterin triphosphate pyrophosphatase (r_1744)
   7,8-dihydroneopterin 3'-triphosphate + H2O → 7,8-dihydroneopterin 3'-phosphate + diphosphate + H+  (cytoplasm)

601. dihydroneopterin monophosphate dephosphorylase (No1) (r_0348No1)
   7,8-dihydroneopterin 3'-phosphate + H2O + 7.2527e-08 prot_A0A120K2J4 → 7,8-dihydroneopterin + phosphate  (cytoplasm)
   Genes: GET3 [A0A120K2J4_9SACH]

602. dhnpt transport (r_1738)
   7,8-dihydroneopterin [cytoplasm] → 7,8-dihydroneopterin [mitochondrion]

603. dhnpt transport (reversible) (r_1738_REV)
   7,8-dihydroneopterin [mitochondrion] → 7,8-dihydroneopterin [cytoplasm]

604. diphosphate transport (r_1747)
   diphosphate [cytoplasm] → diphosphate [peroxisome]

605. FMN adenylyltransferase (r_1790)
   ATP + FMN + H+ → diphosphate + FAD  (mitochondrion)
   Genes: FAD1 [A0A120K177_9SACH]

606. formate transport (r_1794)
   formate [mitochondrion] → formate [cytoplasm]

607. formate transport (reversible) (r_1795_REV)
   formate [cytoplasm] → formate [extracellular]
   Genes: AQR1 [YNL065W]

608. formate transport (r_1795)
   formate [extracellular] → formate [cytoplasm]
   Genes: AQR1 [YNL065W]

609. fructose-1-phosphate kinase (r_1797)
   ATP + D-fructose 1-phosphate → ADP + D-fructose 1,6-bisphosphate + H+  (cytoplasm)

610. GDP transport (r_1801)
   GDP [Golgi] → GDP [cytoplasm]

611. GDP transport (r_1802)
   GDP [cytoplasm] → GDP [nucleus]

612. guanosine transport (r_1823)
   guanosine [extracellular] → guanosine [cytoplasm]

613. guanosine kinase (r_1821)
   ATP + guanosine → ADP + GMP + H+  (cytoplasm)

614. guanosine transport (r_1822)
   guanosine [cytoplasm] → guanosine [mitochondrion]

615. H+ diffusion (r_1824)
   H+ [extracellular] → H+ [cytoplasm]

616. H+ diffusion (r_1825)
   H+ [cytoplasm] → H+ [endoplasmic reticulum]

617. H+ diffusion (r_1826)
   H+ [cytoplasm] → H+ [Golgi]

618. H+ diffusion (r_1827)
   H+ [cytoplasm] → H+ [lipid particle]

619. H+ diffusion (r_1829)
   H+ [cytoplasm] → H+ [nucleus]

620. H+ diffusion (r_1830)
   H+ [cytoplasm] → H+ [peroxisome]

621. H+ diffusion (r_1831)
   H+ [cytoplasm] → H+ [vacuole]

622. hydrogen peroxide transport (r_1839)
   hydrogen peroxide [cytoplasm] → hydrogen peroxide [nucleus]

623. inosine transport (r_1848)
   inosine [extracellular] → inosine [cytoplasm]

624. insosine kinase (r_1850)
   ATP + inosine → ADP + H+ + IMP  (cytoplasm)

625. L-1-pyrroline-3-hydroxy-5-carboxylate spontaneous conversion to L-4-hydroxyglutamate semialdehyde (r_1871)
   1-pyrroline-3-hydroxy-5-carboxylic acid + H+ + H2O → L-4-hydroxyglutamic semialdehyde  (mitochondrion)

626. L-2-amino-3-oxobutanoate decarboxylation (spontaneous) (r_1872)
   H+ + L-2-amino-3-oxobutanoate → aminoacetone + CO2  (cytoplasm)

627. Aminoacetone:oxygen oxidoreductase(deaminating)(flavin-containing) (r_0200)
   aminoacetone + H2O + oxygen → ammonium + hydrogen peroxide + methylglyoxal  (cytoplasm)

628. L-carnitine transport (r_1882)
   (R)-carnitine [mitochondrion] → (R)-carnitine [cytoplasm]
   Genes: CRC1 [A0A120K2H6_9SACH]

629. L-isoleucine transport (r_1898)
   L-isoleucine [mitochondrion] → L-isoleucine [cytoplasm]

630. L-isoleucine transport (r_1203)
   H+ [vacuole] + L-isoleucine [cytoplasm] → H+ [cytoplasm] + L-isoleucine [vacuole]
   Genes: AVT1 [A0A109V0C4_9SACH]

631. L-isoleucine transport (reversible) (r_1205_REV)
   H+ [cytoplasm] + L-isoleucine [cytoplasm] → H+ [extracellular] + L-isoleucine [extracellular]
   Genes: BAP2 [YBR068C] or TAT1 [YBR069C] or AGP1 [YCL025C] or BAP3 [YDR046C] or GAP1 [YKR039W]

632. L-isoleucine transport (r_1205)
   H+ [extracellular] + L-isoleucine [extracellular] → H+ [cytoplasm] + L-isoleucine [cytoplasm]
   Genes: BAP2 [YBR068C] or TAT1 [YBR069C] or AGP1 [YCL025C] or BAP3 [YDR046C] or GAP1 [YKR039W]

633. NADPH transport (r_1964)
   NADPH [cytoplasm] → NADPH [endoplasmic reticulum]

634. NH3 transport (r_1965)
   ammonium [cytoplasm] → ammonium [mitochondrion]